# Vitamin B6 metabolism - Kaistella faecalis
KEGG pathway cfae00750
Organism: Kaistella faecalis (Prokaryotes > Bacteria > Bacteroidota > Kaistella)
The steps and any description are KEGG's general ones. This genome's genes are matched to them by orthology.
Class: Metabolism > Metabolism of cofactors and vitamins

Reactions
* 2-Oxo-3-hydroxy-4-phosphobutanoate <=> O-Phospho-4-hydroxy-L-threonine. O-Phospho-4-hydroxy-L-threonine + 2-Oxoglutarate <=> 2-Oxo-3-hydroxy-4-phosphobutanoate + L-Glutamate (R05085, EC 2.6.1.52). Catalysed by phosphoserine aminotransferase: serC (LL667_12110).
* 3-Amino-2-oxopropyl phosphate => Pyridoxine phosphate. 3-Amino-2-oxopropyl phosphate + 1-Deoxy-D-xylulose 5-phosphate <=> Pyridoxine phosphate + Orthophosphate + 2 H2O (R05838, EC 2.6.99.2). Catalysed by pyridoxine 5-phosphate synthase: LL667_09320.
* Pyridoxine phosphate => Pyridoxal phosphate. Pyridoxine phosphate + Oxygen <=> Hydrogen peroxide + Pyridoxal phosphate (R00278, EC 1.4.3.5). Catalysed by pyridoxamine 5'-phosphate oxidase: pdxH (LL667_03105).
* Pyridoxine <=> Pyridoxal. Pyridoxine + Oxygen <=> Pyridoxal + Hydrogen peroxide (R01711, EC 1.4.3.5). Catalysed by pyridoxamine 5'-phosphate oxidase: pdxH.
* Pyridoxamine phosphate => Pyridoxal phosphate. Pyridoxamine phosphate + H2O + Oxygen <=> Pyridoxal phosphate + Ammonia + Hydrogen peroxide (R00277, EC 1.4.3.5). Catalysed by pyridoxamine 5'-phosphate oxidase: pdxH.
* Pyridoxamine <=> Pyridoxal. Pyridoxamine + H2O + Oxygen <=> Pyridoxal + Ammonia + Hydrogen peroxide (R01710, EC 1.4.3.5). Catalysed by pyridoxamine 5'-phosphate oxidase: pdxH.
